Oxidative phosphorylation in Prays oleae

Class: Energy metabolism. Proteins placed by automatic annotation (unreviewed entries).

Member: cytochrome-c oxidase (EC 7.1.1.9). Genes: COI (A0A0K0KHZ5), COX1 (A0A0U1XR83)
  4 Fe(II)-[cytochrome c] + O2 + 8 H(+)(in) = 4 Fe(III)-[cytochrome c] + 2 H2O + 4 H(+)(out) [RHEA:11436]
